Photosystem I in Stanieria cyanosphaera PCC 7437

Genome GCF_000317575.1 (Cyanobacteriota); 16 of 17 orthologous groups present.

- PsaA, Photosystem I reaction center subunit A1, PsaA (COG5701): STA7437_RS11850 (WP_015193624.1, 751 aa)
- PsaB, Photosystem I reaction center subunit A2, PsaB (COG5702): STA7437_RS11855 (WP_015193625.1, 742 aa)
- PsaC, Photosystem I reaction center iron-sulfur center subunit VII, PsaC (COG5703): STA7437_RS10370 (WP_015193336.1, 81 aa)
- PsaD, Photosystem I reaction center subunit II, PsaD (COG5704): STA7437_RS19170 (WP_015195039.1, 142 aa)
- PsaE, Photosystem I reaction center subunit IV, PsaE (COG5705): STA7437_RS03980 (WP_015192088.1, 126 aa)
- PsaF, Photosystem I reaction center subunit III, PsaF (COG5706): STA7437_RS03080 (WP_015191906.1, 167 aa)
- PsaI, Photosystem I reaction center subunit VIII, PsaI (COG5707): STA7437_RS12095 (WP_015193669.1, 38 aa)
- PsaJ, Photosystem I reaction center subunit IX, PsaJ (COG5708): STA7437_RS27330 (WP_015191905.1, 40 aa)
- PsaK, Photosystem I reaction center subunit X, PsaK (COG5709): STA7437_RS05225 (WP_015192328.1, 90 aa), STA7437_RS08940 (WP_015193062.1, 88 aa)
- PsaL, Photosystem I reaction center subunit XI, PsaL (COG5710): STA7437_RS12090 (WP_015193668.1, 159 aa)
- PsaM, Photosystem I reaction center subunit XII, PsaM (COG5711): STA7437_RS17040 (WP_015194632.1, 32 aa)
- Ycf4, Photosystem I assembly protein Ycf4 (COG5712): STA7437_RS05710 (WP_015192421.1, 183 aa)
- Ycf3, Photosystem I assembly protein Ycf3, contains TPR repeats (COG5713): STA7437_RS03180 (WP_015191926.1, 173 aa)
- Ycf37, Photosystem I assembly protein Ycf37, contains TPR repeats (COG5714): STA7437_RS03485 (WP_015191990.1, 271 aa), STA7437_RS08845 (WP_015193042.1, 435 aa), STA7437_RS09220 (WP_015193116.1, 178 aa), STA7437_RS10635 (WP_015193389.1, 900 aa), STA7437_RS10645 (WP_015193391.1, 688 aa), STA7437_RS13370 (WP_015193923.1, 720 aa)
- Ycf33, Photosystem I auxiliary component Ycf33, involved in cyclic electron transport (COG5715): STA7437_RS04470 (WP_015192178.1, 67 aa)
- LHCA5, Photosystem I light harvesting complex protein, LHCA5/LHCA6/HLI5/Ycf17 family (COG5743): STA7437_RS01325 (WP_015191568.1, 47 aa), STA7437_RS08820 (WP_015193037.1, 387 aa), STA7437_RS11465 (WP_015193548.1, 47 aa), STA7437_RS21850 (WP_015195567.1, 66 aa), STA7437_RS26145 (WP_015193248.1, 56 aa)
Not found in this genome: PsaX (COG5745)
